MapMan bin: Photosynthesis > photophosphorylation > photosystem I > assembly and maintenance > assembly factor (YCF3)
Species: Populus trichocarpa
Database: MapMan bin assignment (PLAZA 5.0)
Identifier: 1.1.4.3.3
Parent bin: Photosynthesis > photophosphorylation > photosystem I > assembly and maintenance

Genes assigned to this bin (1):
- Potri.013G141700
